PlantSEED subsystem: Biotin biosynthesis

Organism: Citrus sinensis. PlantSEED functional roles with their genes and reactions; genes were assigned by protein similarity to curated Arabidopsis enzymes.

Dethiobiotin synthetase (EC 6.3.3.3)
  genes: orange1.1g031493m, orange1.1g002941m
  ATP + CO2 + 7-8-Diaminononanoate <=> ADP + Phosphate + 3 H+ + Dethiobiotin
Adrenodoxin, mitochondrial ferredoxin
  genes: orange1.1g041173m, orange1.1g029354m, orange1.1g043887m
  2 S-Adenosyl-L-methionine + L-Cysteine + Dethiobiotin => L-Alanine + 2 L-Methionine + BIOT + 2 5'-Deoxyadenosine
Biotin synthase (EC 2.8.1.6)
  genes: orange1.1g041306m, orange1.1g016605m
  2 S-Adenosyl-L-methionine + L-Cysteine + Dethiobiotin => L-Alanine + 2 L-Methionine + BIOT + 2 5'-Deoxyadenosine
Cysteine desulfurase (EC 2.8.1.7), IscS subfamily
  genes: orange1.1g040741m
  2 S-Adenosyl-L-methionine + L-Cysteine + Dethiobiotin => L-Alanine + 2 L-Methionine + BIOT + 2 5'-Deoxyadenosine
8-amino-7-oxononanoate synthase (EC 2.3.1.47)
  genes: orange1.1g019931m
  L-Alanine + H+ + Pimeloyl-CoA <=> CoA + CO2 + 8-Amino-7-oxononanoate
Adenosylmethionine-8-amino-7-oxononanoate aminotransferase (EC 2.6.1.62)
  genes: orange1.1g031493m, orange1.1g002941m
  S-Adenosyl-L-methionine + 8-Amino-7-oxononanoate <=> 7-8-Diaminononanoate + S-Adenosyl-4-methylthio-2-oxobutanoate

Class: Cofactors

MetaCyc pathways covered: biotin biosynthesis from 8-amino-7-oxononanoate I